Pathway: Butanoate metabolism - Humibacter sp. BT305
KEGG pathway hum00650
Organism: Humibacter sp. BT305 (Prokaryotes > Bacteria > Actinomycetota > Humibacter)
The steps and any description are KEGG's general ones. This genome's genes are matched to them by orthology.
Class: Metabolism > Carbohydrate metabolism

[GABA (gamma-Aminobutyrate) shunt (module M00027, partly present)]
1. L-Glutamate => 4-Aminobutanoate. Reaction R00261. No gene is listed for this step.
2. 4-Aminobutanoate <=> Succinate semialdehyde. 4-Aminobutanoate + 2-Oxoglutarate <=> Succinate semialdehyde + L-Glutamate (R01648, EC 2.6.1.19). Catalysed by 4-aminobutyrate aminotransferase / (S)-3-amino-2-methylpropionate transaminase / 5-aminovalerate transaminase: DVJ78_05955, gabT (DVJ78_13265), gabT (DVJ78_03865).
3. Succinate semialdehyde => Succinate. Succinate semialdehyde + NAD+ + H2O <=> Succinate + NADH + H+ (R00713, EC 1.2.1.16). Catalysed by succinate-semialdehyde dehydrogenase / glutarate-semialdehyde dehydrogenase: DVJ78_17165, DVJ78_01345, DVJ78_01685, DVJ78_03845, DVJ78_03855. Alternatively: Succinate semialdehyde + NADP+ + H2O <=> Succinate + NADPH + H+ (R00714, EC 1.2.1.16, 1.2.1.79). Catalysed by succinate-semialdehyde dehydrogenase / glutarate-semialdehyde dehydrogenase: DVJ78_17165, DVJ78_01345, DVJ78_01685, DVJ78_03845, DVJ78_03855.

[Further reactions]
  Acetyl-CoA <=> Acetoacetyl-CoA. 2 Acetyl-CoA <=> CoA + Acetoacetyl-CoA (R00238, EC 2.3.1.9). Catalysed by acetyl-CoA C-acetyltransferase: DVJ78_00055.
  Acetoacetate <=> (R)-3-Hydroxybutanoate. (R)-3-Hydroxybutanoate + NAD+ <=> Acetoacetate + NADH + H+ (R01361, EC 1.1.1.30). Catalysed by 3-hydroxybutyrate dehydrogenase: DVJ78_06790.
  Acetoacetate <=> Acetoacetyl-CoA. Succinyl-CoA + Acetoacetate <=> Succinate + Acetoacetyl-CoA (R00410, EC 2.8.3.5). Catalysed by 3-oxoacid CoA-transferase subunit A: DVJ78_00065; 3-oxoacid CoA-transferase subunit B: DVJ78_00060.
  Succinate <=> Fumarate. Quinone + Succinate <=> Hydroquinone + Fumarate (R02164, EC 1.3.5.1). Catalysed by succinate dehydrogenase flavoprotein subunit: DVJ78_07710, DVJ78_13785; succinate dehydrogenase iron-sulfur subunit: DVJ78_07705; succinate dehydrogenase cytochrome b subunit: sdhC (DVJ78_07720); succinate dehydrogenase membrane anchor subunit: DVJ78_07715.
  Pyruvate => (S)-2-Acetolactate. (S)-2-Acetolactate + CO2 <=> 2 Pyruvate (R00226, EC 2.2.1.6). Catalysed by acetolactate synthase I/II/III large subunit: DVJ78_08460, DVJ78_01590; acetolactate synthase I/III small subunit: DVJ78_08465.
  (S)-2-Acetolactate => (R)-Acetoin. (S)-2-Acetolactate <=> (R)-Acetoin + CO2 (R02948, EC 4.1.1.5). Catalysed by acetolactate decarboxylase: budA (DVJ78_05325).
  Diacetyl => (S)-Acetoin. Diacetyl + NADH + H+ <=> (S)-Acetoin + NAD+ (R09078, EC 1.1.1.304). Catalysed by meso-butanediol dehydrogenase / (S,S)-butanediol dehydrogenase / diacetyl reductase: DVJ78_11010.
  (S)-Acetoin <=> (S,S)-Butane-2,3-diol. (S,S)-Butane-2,3-diol + NAD+ <=> (S)-Acetoin + NADH + H+ (R03707, EC 1.1.1.76). Catalysed by meso-butanediol dehydrogenase / (S,S)-butanediol dehydrogenase / diacetyl reductase: DVJ78_11010.
  (S)-3-Hydroxybutanoyl-CoA <=> Acetoacetyl-CoA. (S)-3-Hydroxybutanoyl-CoA + NADP+ <=> Acetoacetyl-CoA + NADPH + H+ (R01976, EC 1.1.1.157). Catalysed by 3-hydroxybutyryl-CoA dehydrogenase: DVJ78_07380, DVJ78_18510.
  meso-2,3-Butanediol <=> (R)-Acetoin. meso-2,3-Butanediol + NAD+ <=> (R)-Acetoin + NADH + H+ (R10505, EC 1.1.1.-). Catalysed by meso-butanediol dehydrogenase / (S,S)-butanediol dehydrogenase / diacetyl reductase: DVJ78_11010.

[Compounds on the reference map, across all species]
Pyruvate; Acetyl-CoA; L-Glutamate; 2-Oxoglutarate; Succinate; Succinyl-CoA; Fumarate; Methanol; Butanoyl-CoA; Acetoacetate; Acetone; Succinate semialdehyde; Butanoic acid; Acetoacetyl-CoA; 4-Aminobutanoate; (S)-3-Hydroxy-3-methylglutaryl-CoA; (R)-Malate; Diacetyl; (R)-Acetoin; Crotonoyl-CoA; 4-Hydroxybutanoic acid; (R)-3-Hydroxybutanoate; (S)-3-Hydroxybutanoyl-CoA; Maleic acid; Butanal; (S)-Acetoin; Propan-2-ol; Vinylacetyl-CoA; Glutaconyl-1-CoA; Butanoylphosphate; 2-Hydroxyglutarate; (R,R)-Butane-2,3-diol; (S,S)-Butane-2,3-diol; 2-Hydroxyglutaryl-CoA; (R)-3-Hydroxybutanoyl-CoA; (R)-3-((R)-3-Hydroxybutanoyloxy)butanoate; (S)-2-Acetolactate; 1-Butanol; Poly-beta-hydroxybutyrate; 3-Butynoate; 3-Butyn-1-al; 3-Butyn-1-ol; 4-Hydroxybutyryl-CoA; Methyl acetate; meso-2,3-Butanediol; Propane; Butane

[Related pathways]
  Glycolysis / Gluconeogenesis; Citrate cycle (TCA cycle); Alanine, aspartate and glutamate metabolism; Arginine and proline metabolism; Pyruvate metabolism; Vitamin B6 metabolism
